Pentose phosphate pathway in Clohesyomyces aquaticus

Class: Carbohydrate degradation. Proteins placed by automatic annotation (unreviewed entries).

Sub-pathway: D-ribose 5-phosphate from D-ribulose 5-phosphate (non-oxidative stage)
Step 1 of 1: ribose-5-phosphate isomerase (EC 5.3.1.6). Genes: BCR34DRAFT_473561 (A0A1Y2A734)
  aldehydo-D-ribose 5-phosphate = D-ribulose 5-phosphate [RHEA:14657]

Sub-pathway: D-glyceraldehyde 3-phosphate and beta-D-fructose 6-phosphate from D-ribose 5-phosphate and D-xylulose 5-phosphate (non-oxidative stage)
Step 2 of 3: transaldolase (EC 2.2.1.2). Genes: BCR34DRAFT_491789 (A0A1Y1Z1N0)
  D-sedoheptulose 7-phosphate + D-glyceraldehyde 3-phosphate = D-erythrose 4-phosphate + beta-D-fructose 6-phosphate [RHEA:17053]

Sub-pathway: D-ribulose 5-phosphate from D-glucose 6-phosphate (oxidative stage)
Step 1 of 3: glucose-6-phosphate dehydrogenase (NADP(+)) (EC 1.1.1.49); glucose-6-phosphate dehydrogenase [NAD(P)(+)] (EC 1.1.1.363). Genes: BCR34DRAFT_239786 (A0A1Y1Y5P6)
  D-glucose 6-phosphate + NADP(+) = 6-phospho-D-glucono-1,5-lactone + NADPH + H(+) [RHEA:15841]
Step 2 of 3: 6-phosphogluconolactonase (EC 3.1.1.31). Genes: BCR34DRAFT_5872 (A0A1Y2ABD8)
  6-phospho-D-glucono-1,5-lactone + H2O = 6-phospho-D-gluconate + H(+) [RHEA:12556]
Step 3 of 3: phosphogluconate dehydrogenase (NADP(+)-dependent, decarboxylating) (EC 1.1.1.44). Genes: BCR34DRAFT_496925 (A0A1Y1YH98), BCR34DRAFT_481302 (A0A1Y1ZSN9)
  6-phospho-D-gluconate + NADP(+) = D-ribulose 5-phosphate + CO2 + NADPH [RHEA:10116]

Sub-pathway: D-xylulose 5-phosphate from D-ribulose 5-phosphate (non-oxidative stage)
Step 1 of 1: ribulose-phosphate 3-epimerase (EC 5.1.3.1). Genes: BCR34DRAFT_560160 (A0A1Y1ZWA1)
  D-ribulose 5-phosphate = D-xylulose 5-phosphate [RHEA:13677]

Not placed at a step:
Other members. Genes: BCR34DRAFT_317351 (A0A1Y1ZNC8)
